UMP biosynthesis via de novo pathway in Candida albicans SC5314

Class: Pyrimidine metabolism. Proteins placed by automatic annotation (unreviewed entries).

Sub-pathway: (S)-dihydroorotate from bicarbonate
Step 2 of 3: aspartate carbamoyltransferase (EC 2.1.3.2); carbamoyl-phosphate synthase (glutamine-hydrolyzing) (EC 6.3.5.5); carbamoyl-phosphate synthase (ammonia) (EC 6.3.4.16); glutaminase (EC 3.5.1.2). Genes: URA2 (CAALFM_CR07050CA, A0A1D8PTD1)
  carbamoyl phosphate + L-aspartate = N-carbamoyl-L-aspartate + phosphate + H(+) [RHEA:20013]
  hydrogencarbonate + L-glutamine + 2 ATP + H2O = carbamoyl phosphate + L-glutamate + 2 ADP + phosphate + 2 H(+) [RHEA:18633]
  hydrogencarbonate + NH4(+) + 2 ATP = carbamoyl phosphate + 2 ADP + phosphate + 2 H(+) [RHEA:18029]
  L-glutamine + H2O = L-glutamate + NH4(+) [RHEA:15889]

Not placed at a step:
Other members. Genes: URA4 (CAALFM_C500900CA, Q5A1L8), URA5 (CAALFM_CR01650WA, A0A1D8PS11)
